Sulfur metabolism in Amphilophus citrinellus

Class: Energy metabolism. Proteins placed by automatic annotation (unreviewed entries).

Member: sulfite oxidase (EC 1.8.3.1). Genes: ENSACIG00000002183.1 (A0A3Q0QT35)
  sulfite + O2 + H2O = sulfate + H2O2 [RHEA:24600]
